Phospholipid metabolism in Takifugu rubripes

Class: Lipid metabolism. Proteins placed by automatic annotation (unreviewed entries).

Member: phosphatidate phosphatase (EC 3.1.3.4); diacylglycerol diphosphate phosphatase (EC 3.6.1.75); 2-lysophosphatidate phosphatase (EC 3.1.3.106). Genes: LOC101070779 (A0A674NJN9)
  a 1,2-diacyl-sn-glycero-3-phosphate + H2O = a 1,2-diacyl-sn-glycerol + phosphate [RHEA:27429]
  sphing-4-enine 1-phosphate + H2O = sphing-4-enine + phosphate [RHEA:27518]
  1,2-dihexadecanoyl-sn-glycero-3-phosphate + H2O = 1,2-dihexadecanoyl-sn-glycerol + phosphate [RHEA:43236]
  N-(octanoyl)-sphing-4-enine-1-phosphate + H2O = N-octanoylsphing-4-enine + phosphate [RHEA:62040]
  N-(9Z-octadecenoyl)-ethanolamine phosphate + H2O = N-(9Z-octadecenoyl) ethanolamine + phosphate [RHEA:62160]
  (9Z)-octadecenoyl-sn-glycero-3-phosphate + H2O = (9Z-octadecenoyl)-glycerol + phosphate [RHEA:50884]
  an N-acylsphing-4-enine 1-phosphate + H2O = an N-acylsphing-4-enine + phosphate [RHEA:33743]
  1,2-di-(9Z-octadecenoyl)-sn-glycero-3-phosphate + H2O = 1,2-di-(9Z-octadecenoyl)-sn-glycerol + phosphate [RHEA:43244]
  a monoacyl-sn-glycero-3-phosphate + H2O = a monoacylglycerol + phosphate [RHEA:46736]
  1-(9Z-octadecenoyl)-sn-glycero-3-phosphate + H2O = 1-(9Z-octadecenoyl)-sn-glycerol + phosphate [RHEA:39835]
  a 1,2-diacyl-sn-glycerol 3-diphosphate + H2O = a 1,2-diacyl-sn-glycero-3-phosphate + phosphate + H(+) [RHEA:27449]
  1-hexadecanoyl-2-(9Z-octadecenoyl)-sn-glycero-3-phosphate + H2O = 1-hexadecanoyl-2-(9Z-octadecenoyl)-sn-glycerol + phosphate [RHEA:41255]
  a 1-acyl-sn-glycero-3-phosphate + H2O = a 1-acyl-sn-glycerol + phosphate [RHEA:33155]
Member: phosphatidate phosphatase (EC 3.1.3.4); diacylglycerol diphosphate phosphatase (EC 3.6.1.75); 2-lysophosphatidate phosphatase (EC 3.1.3.106). Genes: LOC101070779 (H2UTK6)
  a 1,2-diacyl-sn-glycero-3-phosphate + H2O = a 1,2-diacyl-sn-glycerol + phosphate [RHEA:27429]
  1,2-di-(9Z-octadecenoyl)-sn-glycero-3-phosphate + H2O = 1,2-di-(9Z-octadecenoyl)-sn-glycerol + phosphate [RHEA:43244]
  a monoacyl-sn-glycero-3-phosphate + H2O = a monoacylglycerol + phosphate [RHEA:46736]
  N-(octanoyl)-sphing-4-enine-1-phosphate + H2O = N-octanoylsphing-4-enine + phosphate [RHEA:62040]
  (9Z)-octadecenoyl-sn-glycero-3-phosphate + H2O = (9Z-octadecenoyl)-glycerol + phosphate [RHEA:50884]
  1,2-dihexadecanoyl-sn-glycero-3-phosphate + H2O = 1,2-dihexadecanoyl-sn-glycerol + phosphate [RHEA:43236]
  an N-acylsphing-4-enine 1-phosphate + H2O = an N-acylsphing-4-enine + phosphate [RHEA:33743]
  sphing-4-enine 1-phosphate + H2O = sphing-4-enine + phosphate [RHEA:27518]
  N-(9Z-octadecenoyl)-ethanolamine phosphate + H2O = N-(9Z-octadecenoyl) ethanolamine + phosphate [RHEA:62160]
  1-(9Z-octadecenoyl)-sn-glycero-3-phosphate + H2O = 1-(9Z-octadecenoyl)-sn-glycerol + phosphate [RHEA:39835]
  a 1,2-diacyl-sn-glycerol 3-diphosphate + H2O = a 1,2-diacyl-sn-glycero-3-phosphate + phosphate + H(+) [RHEA:27449]
  a 1-acyl-sn-glycero-3-phosphate + H2O = a 1-acyl-sn-glycerol + phosphate [RHEA:33155]
  1-hexadecanoyl-2-(9Z-octadecenoyl)-sn-glycero-3-phosphate + H2O = 1-hexadecanoyl-2-(9Z-octadecenoyl)-sn-glycerol + phosphate [RHEA:41255]
Member: phosphatidate phosphatase (EC 3.1.3.4); diacylglycerol diphosphate phosphatase (EC 3.6.1.75); 2-lysophosphatidate phosphatase (EC 3.1.3.106). Genes: plpp1a (A0A674M9L0)
  a 1,2-diacyl-sn-glycero-3-phosphate + H2O = a 1,2-diacyl-sn-glycerol + phosphate [RHEA:27429]
  (9Z)-octadecenoyl-sn-glycero-3-phosphate + H2O = (9Z-octadecenoyl)-glycerol + phosphate [RHEA:50884]
  1,2-dihexadecanoyl-sn-glycero-3-phosphate + H2O = 1,2-dihexadecanoyl-sn-glycerol + phosphate [RHEA:43236]
  a monoacyl-sn-glycero-3-phosphate + H2O = a monoacylglycerol + phosphate [RHEA:46736]
  1,2-di-(9Z-octadecenoyl)-sn-glycero-3-phosphate + H2O = 1,2-di-(9Z-octadecenoyl)-sn-glycerol + phosphate [RHEA:43244]
  sphing-4-enine 1-phosphate + H2O = sphing-4-enine + phosphate [RHEA:27518]
  N-(octanoyl)-sphing-4-enine-1-phosphate + H2O = N-octanoylsphing-4-enine + phosphate [RHEA:62040]
  N-(9Z-octadecenoyl)-ethanolamine phosphate + H2O = N-(9Z-octadecenoyl) ethanolamine + phosphate [RHEA:62160]
  an N-acylsphing-4-enine 1-phosphate + H2O = an N-acylsphing-4-enine + phosphate [RHEA:33743]
  1-(9Z-octadecenoyl)-sn-glycero-3-phosphate + H2O = 1-(9Z-octadecenoyl)-sn-glycerol + phosphate [RHEA:39835]
  a 1,2-diacyl-sn-glycerol 3-diphosphate + H2O = a 1,2-diacyl-sn-glycero-3-phosphate + phosphate + H(+) [RHEA:27449]
  a 1-acyl-sn-glycero-3-phosphate + H2O = a 1-acyl-sn-glycerol + phosphate [RHEA:33155]
  1-hexadecanoyl-2-(9Z-octadecenoyl)-sn-glycero-3-phosphate + H2O = 1-hexadecanoyl-2-(9Z-octadecenoyl)-sn-glycerol + phosphate [RHEA:41255]
Member: phosphatidate phosphatase (EC 3.1.3.4); diacylglycerol diphosphate phosphatase (EC 3.6.1.75); 2-lysophosphatidate phosphatase (EC 3.1.3.106). Genes: LOC101070779 (A0A674NUY7)
  a 1,2-diacyl-sn-glycero-3-phosphate + H2O = a 1,2-diacyl-sn-glycerol + phosphate [RHEA:27429]
  (9Z)-octadecenoyl-sn-glycero-3-phosphate + H2O = (9Z-octadecenoyl)-glycerol + phosphate [RHEA:50884]
  N-(octanoyl)-sphing-4-enine-1-phosphate + H2O = N-octanoylsphing-4-enine + phosphate [RHEA:62040]
  a monoacyl-sn-glycero-3-phosphate + H2O = a monoacylglycerol + phosphate [RHEA:46736]
  N-(9Z-octadecenoyl)-ethanolamine phosphate + H2O = N-(9Z-octadecenoyl) ethanolamine + phosphate [RHEA:62160]
  1,2-dihexadecanoyl-sn-glycero-3-phosphate + H2O = 1,2-dihexadecanoyl-sn-glycerol + phosphate [RHEA:43236]
  1,2-di-(9Z-octadecenoyl)-sn-glycero-3-phosphate + H2O = 1,2-di-(9Z-octadecenoyl)-sn-glycerol + phosphate [RHEA:43244]
  sphing-4-enine 1-phosphate + H2O = sphing-4-enine + phosphate [RHEA:27518]
  an N-acylsphing-4-enine 1-phosphate + H2O = an N-acylsphing-4-enine + phosphate [RHEA:33743]
  a 1,2-diacyl-sn-glycerol 3-diphosphate + H2O = a 1,2-diacyl-sn-glycero-3-phosphate + phosphate + H(+) [RHEA:27449]
  1-(9Z-octadecenoyl)-sn-glycero-3-phosphate + H2O = 1-(9Z-octadecenoyl)-sn-glycerol + phosphate [RHEA:39835]
  1-hexadecanoyl-2-(9Z-octadecenoyl)-sn-glycero-3-phosphate + H2O = 1-hexadecanoyl-2-(9Z-octadecenoyl)-sn-glycerol + phosphate [RHEA:41255]
  a 1-acyl-sn-glycero-3-phosphate + H2O = a 1-acyl-sn-glycerol + phosphate [RHEA:33155]
Member: phosphatidate phosphatase (EC 3.1.3.4); diacylglycerol diphosphate phosphatase (EC 3.6.1.75); 2-lysophosphatidate phosphatase (EC 3.1.3.106). Genes: LOC101070779 (A0A674P5I9)
  a 1,2-diacyl-sn-glycero-3-phosphate + H2O = a 1,2-diacyl-sn-glycerol + phosphate [RHEA:27429]
  N-(octanoyl)-sphing-4-enine-1-phosphate + H2O = N-octanoylsphing-4-enine + phosphate [RHEA:62040]
  sphing-4-enine 1-phosphate + H2O = sphing-4-enine + phosphate [RHEA:27518]
  1,2-di-(9Z-octadecenoyl)-sn-glycero-3-phosphate + H2O = 1,2-di-(9Z-octadecenoyl)-sn-glycerol + phosphate [RHEA:43244]
  a monoacyl-sn-glycero-3-phosphate + H2O = a monoacylglycerol + phosphate [RHEA:46736]
  an N-acylsphing-4-enine 1-phosphate + H2O = an N-acylsphing-4-enine + phosphate [RHEA:33743]
  N-(9Z-octadecenoyl)-ethanolamine phosphate + H2O = N-(9Z-octadecenoyl) ethanolamine + phosphate [RHEA:62160]
  1,2-dihexadecanoyl-sn-glycero-3-phosphate + H2O = 1,2-dihexadecanoyl-sn-glycerol + phosphate [RHEA:43236]
  (9Z)-octadecenoyl-sn-glycero-3-phosphate + H2O = (9Z-octadecenoyl)-glycerol + phosphate [RHEA:50884]
  1-(9Z-octadecenoyl)-sn-glycero-3-phosphate + H2O = 1-(9Z-octadecenoyl)-sn-glycerol + phosphate [RHEA:39835]
  a 1,2-diacyl-sn-glycerol 3-diphosphate + H2O = a 1,2-diacyl-sn-glycero-3-phosphate + phosphate + H(+) [RHEA:27449]
  1-hexadecanoyl-2-(9Z-octadecenoyl)-sn-glycero-3-phosphate + H2O = 1-hexadecanoyl-2-(9Z-octadecenoyl)-sn-glycerol + phosphate [RHEA:41255]
  a 1-acyl-sn-glycero-3-phosphate + H2O = a 1-acyl-sn-glycerol + phosphate [RHEA:33155]
Member: phosphatidate phosphatase (EC 3.1.3.4); diacylglycerol diphosphate phosphatase (EC 3.6.1.75); 2-lysophosphatidate phosphatase (EC 3.1.3.106). Genes: LOC101070779 (A0A674MP08)
  a 1,2-diacyl-sn-glycero-3-phosphate + H2O = a 1,2-diacyl-sn-glycerol + phosphate [RHEA:27429]
  N-(octanoyl)-sphing-4-enine-1-phosphate + H2O = N-octanoylsphing-4-enine + phosphate [RHEA:62040]
  N-(9Z-octadecenoyl)-ethanolamine phosphate + H2O = N-(9Z-octadecenoyl) ethanolamine + phosphate [RHEA:62160]
  (9Z)-octadecenoyl-sn-glycero-3-phosphate + H2O = (9Z-octadecenoyl)-glycerol + phosphate [RHEA:50884]
  1,2-di-(9Z-octadecenoyl)-sn-glycero-3-phosphate + H2O = 1,2-di-(9Z-octadecenoyl)-sn-glycerol + phosphate [RHEA:43244]
  a monoacyl-sn-glycero-3-phosphate + H2O = a monoacylglycerol + phosphate [RHEA:46736]
  1,2-dihexadecanoyl-sn-glycero-3-phosphate + H2O = 1,2-dihexadecanoyl-sn-glycerol + phosphate [RHEA:43236]
  an N-acylsphing-4-enine 1-phosphate + H2O = an N-acylsphing-4-enine + phosphate [RHEA:33743]
  sphing-4-enine 1-phosphate + H2O = sphing-4-enine + phosphate [RHEA:27518]
  a 1,2-diacyl-sn-glycerol 3-diphosphate + H2O = a 1,2-diacyl-sn-glycero-3-phosphate + phosphate + H(+) [RHEA:27449]
  1-(9Z-octadecenoyl)-sn-glycero-3-phosphate + H2O = 1-(9Z-octadecenoyl)-sn-glycerol + phosphate [RHEA:39835]
  1-hexadecanoyl-2-(9Z-octadecenoyl)-sn-glycero-3-phosphate + H2O = 1-hexadecanoyl-2-(9Z-octadecenoyl)-sn-glycerol + phosphate [RHEA:41255]
  a 1-acyl-sn-glycero-3-phosphate + H2O = a 1-acyl-sn-glycerol + phosphate [RHEA:33155]
Other members. Genes: lpcat4 (H2SGM9), LOC101078533 (H2T5F8), lpcat2 (H2TQX3), lpcat1 (H2TV66), plpp4 (H2V7S9), plpp5 (A0A3B5KAK2)
